Organism: Nonlabens arenilitoris. Proteins placed by automatic annotation (unreviewed entries).

Member: apolipoprotein N-acyltransferase (EC 2.3.1.269). Genes: lnt (BST92_09820, A0A2S7UCT0)
  N-terminal S-1,2-diacyl-sn-glyceryl-L-cysteinyl-[lipoprotein] + a glycerophospholipid = N-acyl-S-1,2-diacyl-sn-glyceryl-L-cysteinyl-[lipoprotein] + a 2-acyl-sn-glycero-3-phospholipid + H(+) [RHEA:48228]

Pathway: lipoprotein biosynthesis (N-acyl transfer) (protein modification) in Nonlabens arenilitoris.
